Pantothenate and CoA biosynthesis - Rhizobium grahamii
KEGG pathway rgr00770
Organism: Rhizobium grahamii (Prokaryotes > Bacteria > Alphaproteobacteria > Rhizobium)
Projected from a reference pathway through KEGG orthologs, so not all of it need apply to this organism.
Class: Metabolism > Metabolism of cofactors and vitamins

[Coenzyme A biosynthesis, pantothenate => CoA (module M00120, complete in this genome)]
Step 1: Pantothenate => D-4'-Phosphopantothenate. ATP + Pantothenate <=> ADP + D-4'-Phosphopantothenate (R03018, EC 2.7.1.33). Catalysed by type I pantothenate kinase: FZ934_16580.
Step 2: D-4'-Phosphopantothenate => (R)-4'-Phosphopantothenoyl-L-cysteine. CTP + D-4'-Phosphopantothenate + L-Cysteine <=> CMP + Diphosphate + (R)-4'-Phosphopantothenoyl-L-cysteine (R04231, EC 6.3.2.5). Catalysed by phosphopantothenoylcysteine decarboxylase / phosphopantothenate---cysteine ligase: coaBC (FZ934_18225).
Step 3: (R)-4'-Phosphopantothenoyl-L-cysteine => Pantetheine 4'-phosphate. (R)-4'-Phosphopantothenoyl-L-cysteine <=> Pantetheine 4'-phosphate + CO2 (R03269, EC 4.1.1.36). Catalysed by phosphopantothenoylcysteine decarboxylase / phosphopantothenate---cysteine ligase: coaBC.
Step 4: Pantetheine 4'-phosphate <=> Dephospho-CoA. ATP + Pantetheine 4'-phosphate <=> Diphosphate + Dephospho-CoA (R03035, EC 2.7.7.3). Catalysed by pantetheine-phosphate adenylyltransferase: coaD (FZ934_06770).
Step 5: Dephospho-CoA => CoA. ATP + Dephospho-CoA <=> ADP + CoA (R00130, EC 2.7.1.24). Catalysed by dephospho-CoA kinase: FZ934_16395.

[Pyrimidine degradation, uracil => beta-alanine, thymine => 3-aminoisobutanoate (module M00046, complete in this genome)]
Step 1: Uracil <=> 5,6-Dihydrouracil. 5,6-Dihydrouracil + NAD+ <=> Uracil + NADH + H+ (R00977, EC 1.3.1.1). Catalysed by dihydropyrimidine dehydrogenase (NAD+) subunit PreT: FZ934_11270; dihydropyrimidine dehydrogenase (NAD+) subunit PreA: preA (FZ934_11275).
Step 2: 5,6-Dihydrouracil => 3-Ureidopropionate. 5,6-Dihydrouracil + H2O <=> 3-Ureidopropionate (R02269, EC 3.5.2.2). Catalysed by dihydropyrimidinase: hydA (FZ934_11320), hydA (FZ934_24165).
Step 3: 3-Ureidopropionate => beta-Alanine. 3-Ureidopropionate + H2O <=> beta-Alanine + CO2 + Ammonia (R00905, EC 3.5.1.6). Catalysed by beta-ureidopropionase / N-carbamoyl-L-amino-acid hydrolase: FZ934_11315, FZ934_21925.
Step 4: New starting compound: Thymine => (R)-5,6-Dihydrothymine. (R)-5,6-Dihydrothymine + NAD+ <=> Thymine + NADH + H+ (R11026, EC 1.3.1.1). Catalysed by dihydropyrimidine dehydrogenase (NAD+) subunit PreT: FZ934_11270; dihydropyrimidine dehydrogenase (NAD+) subunit PreA: preA.
Step 5: (R)-5,6-Dihydrothymine => (R)-3-Ureidoisobutyrate. (R)-5,6-Dihydrothymine + H2O <=> (R)-3-Ureidoisobutyrate (R03055, EC 3.5.2.2). Catalysed by dihydropyrimidinase: hydA.
Step 6: (R)-3-Ureidoisobutyrate => (R)-3-Amino-2-methylpropanoate. (R)-3-Ureidoisobutyrate + H2O <=> (R)-3-Amino-2-methylpropanoate + CO2 + Ammonia (R04666, EC 3.5.1.6). Catalysed by beta-ureidopropionase / N-carbamoyl-L-amino-acid hydrolase: FZ934_11315, FZ934_21925.

[Pantothenate biosynthesis, valine/L-aspartate => pantothenate (module M00119, partly present)]
Step 1: L-Valine <=> 3-Methyl-2-oxobutanoic acid. L-Valine + 2-Oxoglutarate <=> 3-Methyl-2-oxobutanoic acid + L-Glutamate (R01214, EC 2.6.1.42). Catalysed by branched-chain amino acid aminotransferase: FZ934_02635, FZ934_23665.
Step 2: 3-Methyl-2-oxobutanoic acid => 2-Dehydropantoate. 5,10-Methylenetetrahydrofolate + 3-Methyl-2-oxobutanoic acid + H2O <=> Tetrahydrofolate + 2-Dehydropantoate (R01226, EC 2.1.2.11). Catalysed by 3-methyl-2-oxobutanoate hydroxymethyltransferase: panB (FZ934_25210), FZ934_26675.
Step 3: 2-Dehydropantoate <=> (R)-Pantoate. (R)-Pantoate + NADP+ <=> 2-Dehydropantoate + NADPH + H+ (R02472, EC 1.1.1.169). Catalysed by 2-dehydropantoate 2-reductase: FZ934_05245, FZ934_25660.
Step 4: New starting compound: L-Aspartate => beta-Alanine. Reaction R00489. No gene is listed for this step.
Step 5: (R)-Pantoate + beta-Alanine => Pantothenate. ATP + (R)-Pantoate + beta-Alanine <=> AMP + Diphosphate + Pantothenate (R02473, EC 6.3.2.1). Catalysed by pantoate--beta-alanine ligase: FZ934_25215.

[Further reactions]
3-Aminopropanal => beta-Alanine. 3-Aminopropanal + NAD+ + H2O <=> beta-Alanine + NADH + H+ (R00904, EC 1.2.1.3). Catalysed by aldehyde dehydrogenase (NAD+): FZ934_20125, FZ934_21250, FZ934_25625.
Pantetheine 4'-phosphate <=> Dephospho-CoA. Dephospho-CoA + H2O <=> Pantetheine 4'-phosphate + AMP (R03036, EC 3.6.1.9). Catalysed by nucleoside triphosphate diphosphatase: mazG (FZ934_06185).
CoA + Apo-[acyl-carrier protein] => Acyl-carrier protein + Adenosine 3',5'-bisphosphate. CoA + Apo-[acyl-carrier protein] <=> Adenosine 3',5'-bisphosphate + Acyl-carrier protein (R01625, EC 2.7.8.7). Catalysed by holo-[acyl-carrier protein] synthase: FZ934_03475.
Pyruvate => (S)-2-Acetolactate. (S)-2-Acetolactate + CO2 <=> 2 Pyruvate (R00226, EC 2.2.1.6). Catalysed by acetolactate synthase I/II/III large subunit: FZ934_08980, FZ934_09645, FZ934_09760, alsS (FZ934_25670); acetolactate synthase I/III small subunit: ilvN (FZ934_08975).
(S)-2-Acetolactate => (R)-2,3-Dihydroxy-3-methylbutanoate. (R)-2,3-Dihydroxy-3-methylbutanoate + NADP+ <=> (S)-2-Acetolactate + NADPH + H+ (R04439, EC 1.1.1.86). Catalysed by ketol-acid reductoisomerase: ilvC (FZ934_08865).
(R)-2,3-Dihydroxy-3-methylbutanoate => 3-Methyl-2-oxobutanoic acid. (R)-2,3-Dihydroxy-3-methylbutanoate <=> 3-Methyl-2-oxobutanoic acid + H2O (R04441, EC 4.2.1.9). Catalysed by dihydroxy-acid dehydratase: ilvD (FZ934_04690).
Pantetheine => Pantetheine 4'-phosphate. ATP + Pantetheine <=> ADP + Pantetheine 4'-phosphate (R02971, EC 2.7.1.33). Catalysed by type I pantothenate kinase: FZ934_16580.
N-((R)-Pantothenoyl)-L-cysteine => (R)-4'-Phosphopantothenoyl-L-cysteine. ATP + N-((R)-Pantothenoyl)-L-cysteine <=> ADP + (R)-4'-Phosphopantothenoyl-L-cysteine (R04391, EC 2.7.1.33). Catalysed by type I pantothenate kinase: FZ934_16580.

[Modules complete in this genome]
Valine/isoleucine biosynthesis, pyruvate => valine / 2-oxobutanoate => isoleucine (M00019)
Pyrimidine degradation, uracil => beta-alanine, thymine => 3-aminoisobutanoate (M00046)
Coenzyme A biosynthesis, pantothenate => CoA (M00120)
